Organism: Dokdonia sp. MED134
Source: GCF_000152925Cyc (gene list; steps from MetaCyc) (computationally predicted pathway/genome database)

Reaction steps:
1. L-aspartate + ATP => L-aspartyl-4-phosphate + ADP (EC 2.7.2.4)
2. L-aspartyl-4-phosphate + NADPH + H+ <=> L-aspartate 4-semialdehyde + phosphate + NADP+ (EC 1.2.1.11)
3. L-aspartate 4-semialdehyde + NAD(P)H + H+ => L-homoserine + NAD(P)+ (EC 1.1.1.3)

Genes (5): MED134_RS10975, MED134_RS08195, MED134_RS09855, MED134_RS07095, MED134_RS03025

The pathway described above is: L-homoserine biosynthesis

Identifier: HOMOSERSYN-PWY
Pathway class: Other Amino Acid Biosynthesis
Part of: superpathway of L-homoserine and L-methionine biosynthesis; superpathway of L-isoleucine biosynthesis I; superpathway of L-methionine biosynthesis (by sulfhydrylation); superpathway of L-methionine biosynthesis (transsulfuration); superpathway of L-lysine, L-threonine and L-methionine biosynthesis II; superpathway of L-threonine biosynthesis
Linked pathways: L-homoserine -> L-methionine biosynthesis I -> L-threonine biosynthesis; L-homoserine -> L-threonine biosynthesis -> L-methionine biosynthesis I; L-aspartate -> L-aspartate biosynthesis
Expected taxonomic range: Archaea; Viridiplantae; Fungi; Bacteria
References: PMID 11368768

Summary (from the reference record of this pathway):
The homoserine biosynthesis pathway is a three-step pathway that converts L-aspartate into homoserine. Two of the three enzymes that catalyze the first step in this pathway are bifunctional, also serving to catalyze the final step in the pathway.

The final product of this pathway, homoserine, feeds into biosynthetic pathways for both threonine and methionine. Fittingly, this pathway is regulated by the outputs of both of those pathways. metL is repressed by abundant methionine. thrA is regulated by threonine- and isoleucine-dependent attenuation, and both the aspartate kinase and homoserine dehydrogenase activities of ThrA are inhibited by threonine. The middle enzymatic activity, aspartate semialdehyde dehydrogenase, is subject to some form of repression by both methionine and threonine.
